Ligases: forming carbon-oxygen bonds (EC 6.1) in the metabolic network bigg_iCN900 of Clostridioides difficile (strain 630) (Peptoclostridium difficile)

- Seryl-tRNA synthetase (selenocystein) (SERTRS2): ATP + L-serine + TRNA(SeCys) => diphosphate + AMP + Ser-tRNA(Sec) polyanion [cytoplasm]. Genes: CD630_00140. EC 6.1.1.11
- Glutaminyl-tRNA synthetase (GLNTRS): ATP + L-glutamine + a tRNAGln => diphosphate + AMP + L-Glutaminyl-tRNA(Gln) [cytoplasm]. Genes: CD630_00510 and CD630_20590. EC 6.1.1.18
- Glycyl-tRNA synthetase (GLYTRS): ATP + glycine + a tRNAGly => diphosphate + AMP + Glycyl-tRNA(Gly) [cytoplasm]. Genes: CD630_24330 and CD630_24320. EC 6.1.1.14
- Leucyl-tRNA synthetase (LEUTRS): L-leucine + ATP + a tRNALeu => diphosphate + AMP + L-Leucyl-tRNA(Leu) [cytoplasm]. Genes: CD630_25210. EC 6.1.1.4
- Methionyl-tRNA synthetase (METTRS): ATP + L-methionine + elongator tRNAMet => diphosphate + AMP + L-Methionyl-tRNA (Met) [cytoplasm]. Genes: CD630_35400. EC 6.1.1.10
- Phenylalanyl-tRNA synthetase (PHETRS): ATP + L-phenylalanine + a tRNAPhe => diphosphate + AMP + L-Phenylalanyl-tRNA(Phe) [cytoplasm]. Genes: CD630_06990. EC 6.1.1.20
- Prolyl-tRNA synthetase (PROTRS): L-proline + ATP + a tRNAPro => diphosphate + AMP + L-Prolyl-tRNA(Pro) [cytoplasm]. Genes: CD630_00490 and CD630_00500. EC 6.1.1.15
- Seryl-tRNA synthetase (SERTRS): ATP + L-serine + a tRNAser => L-seryl-tRNA(Ser) + diphosphate + AMP [cytoplasm]. Genes: CD630_00140. EC 6.1.1.11
- Threonyl-tRNA synthetase (THRTRS): ATP + L-threonine + a tRNAThr => diphosphate + AMP + L-Threonyl-tRNA(Thr) [cytoplasm]. Genes: CD630_05740. EC 6.1.1.3
- Tryptophanyl-tRNA synthetase (TRPTRS): L-tryptophan + ATP + a tRNATrp => diphosphate + AMP + L-Tryptophanyl-tRNA(Trp) [cytoplasm]. Genes: CD630_26100. EC 6.1.1.2
- Tyrosyl-tRNA synthetase (TYRTRS): ATP + L-tyrosine + a tRNATyr => diphosphate + AMP + L-Tyrosyl-tRNA(Tyr) [cytoplasm]. Genes: CD630_15210. EC 6.1.1.1
- Valyl-tRNA synthetase (VALTRS): L-valine + ATP + a tRNAVal => diphosphate + AMP + L-Valyl-tRNA(Val) [cytoplasm]. Genes: CD630_32560. EC 6.1.1.9
- Alanyl-tRNA synthetase (ALATRS): L-alanine + ATP + a tRNAAla => diphosphate + AMP + L-Alanyl-tRNA(Ala) [cytoplasm]. Genes: CD630_12820. EC 6.1.1.7
- Asparaginyl-tRNA synthetase (ASNTRS): L-asparagine + ATP + tRNAAsn => diphosphate + AMP + L-Asparaginyl-tRNA(Asn) [cytoplasm]. Genes: CD630_22450. EC 6.1.1.22
- Aspartyl-tRNA synthetase (ASPTRS): L-aspartate + ATP + tRNAasp => diphosphate + AMP + L-Aspartyl-tRNA(Asp) [cytoplasm]. Genes: CD630_27390. EC 6.1.1.12
- Cysteinyl-tRNA synthetase (CYSTRS): ATP + a tRNACys + L-cysteine => diphosphate + AMP + L-Cysteinyl-tRNA(Cys) [cytoplasm]. Genes: CD630_00520. EC 6.1.1.16
